# A6JUD4
Organism: Rattus norvegicus (translated from human by orthology)
Identifier: A6JUD4

Regulation collected from pathway and interaction resources:
- Signalling regulators without a cited paper, each inhibits A6JUD4: Snca [Wang]
- Foxp3 regulates transcription of A6JUD4 [HTRIdb; PMID 20554955]
- Binding partners, no direction known: A0A023IKC9 [Macrophage, Wang; PMID 15653075]; A0A8I5ZNE7 [HINT, Macrophage, Wang; PMID 19490896, 33961781, 9476896]; A0A8I6A8J5 [HINT, Wang; PMID 19490896, 33961781]; A0A8I6ADL0 [HINT, Macrophage, Wang; PMID 19490896, 33961781, 9476896]; A6JWF9 [HINT, Macrophage, Wang; PMID 19490896, 33961781, 9476896]; A6K5A1 [HINT, HPRD, HuRI, IntAct, Macrophage, SPIKE, Wang; PMID 10625621, 19490896, 30217970, 33961781, 16189514, 21516116, 25416956, 27107012, 31515488, 32296183, 9476896]; A6KDZ6 [HINT, Macrophage, Wang; PMID 19490896, 33961781, 9476896]; Adrm1 [HINT, Wang; PMID 19490896, 33961781]; Psma1 [Macrophage, Wang; PMID 15653075, 9620878, 9741626]; Psma2 [Macrophage, Wang; PMID 15653075, 9620878, 9741626]; Psma3 [Macrophage, Wang; PMID 15653075, 9620878, 9741626]; Psma4 [Macrophage, Wang; PMID 15653075, 9620878, 9741626]; Psma5 [Macrophage, Wang; PMID 15653075, 9620878, 9741626]; Psma7 [Macrophage, Wang; PMID 15653075, 9620878, 9741626]; Psmb1 [Macrophage, Wang; PMID 9620878, 9741626]; Psmb2 [Macrophage, Wang; PMID 9620878, 9741626]; Psmb3 [Macrophage, Wang; PMID 15653075, 9620878, 9741626]; Psmb4 [Macrophage, Wang; PMID 15653075, 9620878, 9741626]; Psmb5 [Macrophage, Wang; PMID 9620878, 9741626]; Psmb6 [Macrophage, Wang; PMID 15653075, 9620878, 9741626]; Psmb6l1 [Macrophage, Wang; PMID 15653075, 9620878, 9741626]; Psmb7 [Macrophage, Wang; PMID 15653075, 9620878, 9741626]; Psmb8 [Macrophage, Wang; PMID 15653075, 9620878, 9741626]; Psmc1 [HINT, HPRD, HuRI, IntAct, Macrophage, SPIKE, Wang; PMID 10625621, 19490896, 22901813, 26496610, 30217970, 33961781, 25416956, 31515488, 32296183, 9476896, 16189514]; Psmc3 [HINT, Macrophage, Wang; PMID 19490896, 33961781, 9476896]; Psmc4 [HINT, Macrophage, Wang; PMID 19490896, 33961781, 9476896]; Psmc5 [HINT, Macrophage, Wang; PMID 19490896, 33961781, 9476896]; Psmd11 [Macrophage, Wang; PMID 9476896]; Psmd12 [HINT, Wang; PMID 19490896, 33961781]; Psmd13 [HINT, Macrophage, Wang; PMID 19490896, 33961781, 9476896]
- Binding partners, no direction known: Psmd2 [HINT, HPRD, Macrophage, SPIKE, Wang; PMID 10625621, 19490896, 33961781, 9476896, 16189514]; Psmd4 [HINT, Macrophage, Wang; PMID 19490896, 33961781, 9476896]; Psmd6 [HINT, Macrophage, Wang; PMID 19490896, 33961781, 9476896]; Psmd7 [HINT, Macrophage, Wang; PMID 19490896, 33961781, 9476896]; Psmd8 [HINT, Macrophage, Wang; PMID 19490896, 33961781, 9476896]